Organism: Trypanosoma rangeli. Proteins placed by automatic annotation (unreviewed entries).

Sub-pathway: nicotinate D-ribonucleotide from nicotinate
Step 1 of 1: nicotinate phosphoribosyltransferase (EC 6.3.4.21). Genes: TraAM80_00618 (A0A3R7N2T2)
  5-phospho-alpha-D-ribose 1-diphosphate + nicotinate + ATP + H2O = nicotinate beta-D-ribonucleotide + ADP + phosphate + diphosphate [RHEA:36163]

Sub-pathway: quinolinate from L-kynurenine
Step 2 of 3: kynureninase (EC 3.7.1.3). Genes: KYNU (TraAM80_00383, A0A3R7N3T2)
  L-kynurenine + H2O = anthranilate + L-alanine + H(+) [RHEA:16813]
  3-hydroxy-L-kynurenine + H2O = 3-hydroxyanthranilate + L-alanine + H(+) [RHEA:25143]

Not placed at a step:
Other members. Genes: TraAM80_04059 (A0A422NLB6)

Pathway: NAD(+) biosynthesis (cofactor biosynthesis) in Trypanosoma rangeli.
